Phosphatidylethanolamine biosynthesis in Acinetobacter piscicola

Class: Phospholipid metabolism. Proteins placed by automatic annotation (unreviewed entries).

Sub-pathway: phosphatidylethanolamine from CDP-diacylglycerol
Step 2 of 2: phosphatidylserine decarboxylase (EC 4.1.1.65). Genes: psd (G0028_00890, A0A7S7AFY7)
  a 1,2-diacyl-sn-glycero-3-phospho-L-serine + H(+) = a 1,2-diacyl-sn-glycero-3-phosphoethanolamine + CO2 [RHEA:20828]
